Pathway: Porphyrin metabolism - Corynebacterium felinum
KEGG pathway cfeu00860
Organism: Corynebacterium felinum (Prokaryotes > Bacteria > Actinomycetota > Corynebacterium)
Genes are placed on KEGG's reference pathway by orthology. The organism may not use every step.
Class: Metabolism > Metabolism of cofactors and vitamins

Cobalamin biosynthesis, cobyrinate a,c-diamide => cobalamin (module M00122, complete in this genome)
Step 1: Cob(II)yrinate a,c diamide => Adenosyl cobyrinate a,c diamide. 2 ATP + 2 Cob(II)yrinate a,c diamide + [Reduced NADPH---hemoprotein reductase] <=> 2 Triphosphate + 2 Adenosyl cobyrinate a,c diamide + [Oxidized NADPH---hemoprotein reductase] (R12184, EC 2.5.1.17). Catalysed by cob(I)alamin adenosyltransferase: CFELI_11490; cob(I)alamin adenosyltransferase: cobO (CFELI_08465).
Step 2: Adenosyl cobyrinate a,c diamide => Adenosyl cobyrinate hexaamide. Adenosyl cobyrinate a,c diamide + 4 L-Glutamine + 4 ATP + 4 H2O <=> Adenosyl cobyrinate hexaamide + 4 L-Glutamate + 4 Orthophosphate + 4 ADP (R05225, EC 6.3.5.10). Catalysed by adenosylcobyric acid synthase: cobQ (CFELI_08500).
Step 3: Adenosyl cobyrinate hexaamide => Adenosyl cobinamide. ATP + Adenosyl cobyrinate hexaamide + (R)-1-Aminopropan-2-ol <=> ADP + Orthophosphate + Adenosyl cobinamide (R07302, EC 6.3.1.10). Catalysed by adenosylcobinamide-phosphate synthase: CFELI_10060.
Step 4: Adenosyl cobinamide => Adenosyl cobinamide phosphate. Adenosyl cobinamide + ATP <=> Adenosyl cobinamide phosphate + ADP (R05221, EC 2.7.1.156). Catalysed by adenosylcobinamide kinase / adenosylcobinamide-phosphate guanylyltransferase: cobP (CFELI_09545). Alternatively: Adenosyl cobinamide + GTP <=> Adenosyl cobinamide phosphate + GDP (R06558, EC 2.7.1.156). Catalysed by adenosylcobinamide kinase / adenosylcobinamide-phosphate guanylyltransferase: cobP.
Alternative to steps 3-4: Adenosyl cobyrinate hexaamide => Adenosyl cobinamide phosphate. Adenosyl cobyrinate hexaamide + D-1-Aminopropan-2-ol O-phosphate + ATP <=> Adenosyl cobinamide phosphate + ADP + Orthophosphate (R06529, EC 6.3.1.10). Catalysed by adenosylcobinamide-phosphate synthase: CFELI_10060.
Step 5: Adenosyl cobinamide phosphate => Adenosine-GDP-cobinamide. Adenosyl cobinamide phosphate + GTP <=> Adenosine-GDP-cobinamide + Diphosphate (R05222, EC 2.7.7.62). Catalysed by adenosylcobinamide kinase / adenosylcobinamide-phosphate guanylyltransferase: cobP.
Step 6: New starting compound: Dimethylbenzimidazole => N1-(5-Phospho-alpha-D-ribosyl)-5,6-dimethylbenzimidazole. Nicotinate D-ribonucleotide + Dimethylbenzimidazole <=> Nicotinate + N1-(5-Phospho-alpha-D-ribosyl)-5,6-dimethylbenzimidazole + H+ (R04148, EC 2.4.2.21). Catalysed by nicotinate-nucleotide--dimethylbenzimidazole phosphoribosyltransferase: cobT (CFELI_09550).
Step 7: N1-(5-Phospho-alpha-D-ribosyl)-5,6-dimethylbenzimidazole => alpha-Ribazole. N1-(5-Phospho-alpha-D-ribosyl)-5,6-dimethylbenzimidazole + H2O <=> alpha-Ribazole + Orthophosphate (R04594, EC 3.1.3.73). Catalysed by ribonuclease H / adenosylcobalamin/alpha-ribazole phosphatase: pspA (CFELI_09855).
Step 8: Adenosine-GDP-cobinamide + alpha-Ribazole => Cobamide coenzyme. Cobamide coenzyme + GMP <=> Adenosine-GDP-cobinamide + alpha-Ribazole (R05223, EC 2.7.8.26). Catalysed by adenosylcobinamide-GDP ribazoletransferase: cobS (CFELI_09555).

Cobalamin biosynthesis, aerobic, uroporphyrinogen III => precorrin 2 => cobyrinate a,c-diamide (module M00925, partly present)
Step 1: Uroporphyrinogen III => Precorrin 2. 2 S-Adenosyl-L-methionine + Uroporphyrinogen III <=> 2 S-Adenosyl-L-homocysteine + Precorrin 2 (R03194, EC 2.1.1.107). Catalysed by uroporphyrin-III C-methyltransferase: sumT (CFELI_08450).
Step 2: Precorrin 2 => Precorrin 3A. S-Adenosyl-L-methionine + Precorrin 2 <=> S-Adenosyl-L-homocysteine + Precorrin 3A + H+ (R03948, EC 2.1.1.130). Catalysed by precorrin-2 C20-methyltransferase / precorrin-3B C17-methyltransferase: cobJ (CFELI_06850).
Step 3: Precorrin 3A => Precorrin 3B. Precorrin 3A + Oxygen + NADH + H+ <=> Precorrin 3B + NAD+ + H2O (R05217, EC 1.14.13.83). Catalysed by precorrin-3B synthase: CFELI_06840.
Step 4: Precorrin 3B => Precorrin 4. S-Adenosyl-L-methionine + Precorrin 3B <=> S-Adenosyl-L-homocysteine + Precorrin 4 (R05180, EC 2.1.1.131). Catalysed by precorrin-2 C20-methyltransferase / precorrin-3B C17-methyltransferase: cobJ.
Step 5: Precorrin 4 => Precorrin 5. S-Adenosyl-L-methionine + Precorrin 4 <=> S-Adenosyl-L-homocysteine + Precorrin 5 (R05181, EC 2.1.1.133). Catalysed by precorrin-4/cobalt-precorrin-4 C11-methyltransferase: cobM (CFELI_06875).
Step 6: Precorrin 5 => Precorrin 6X. Precorrin 6X + Acetate + S-Adenosyl-L-homocysteine <=> Precorrin 5 + S-Adenosyl-L-methionine + H2O (R05219, EC 2.1.1.152). Catalysed by precorrin-6A synthase: cobI (CFELI_03760).
Step 7: Precorrin 6X => Precorrin 6Y. Precorrin 6Y + NADP+ <=> Precorrin 6X + NADPH + H+ (R05150, EC 1.3.1.54). Catalysed by precorrin-6A/cobalt-precorrin-6A reductase: cobK (CFELI_06870).
Step 8: Precorrin 6Y => Precorrin 8X. 2 S-Adenosyl-L-methionine + Precorrin 6Y <=> 2 S-Adenosyl-L-homocysteine + Precorrin 8X + CO2 (R05149, EC 2.1.1.132). Catalysed by precorrin-6B C5,15-methyltransferase / cobalt-precorrin-6B C5,C15-methyltransferase: cobL (CFELI_06880).
Step 9: Precorrin 8X <=> Hydrogenobyrinate (R05177, EC 5.4.99.61). Catalysed by precorrin-8X/cobalt-precorrin-8 methylmutase: cobH (CFELI_06845).
Step 10: Hydrogenobyrinate => Hydrogenobyrinate a,c diamide. Hydrogenobyrinate + 2 L-Glutamine + 2 ATP + 2 H2O <=> Hydrogenobyrinate a,c diamide + 2 Orthophosphate + 2 L-Glutamate + 2 ADP (R05224, EC 6.3.5.9). Catalysed by cobyrinic acid a,c-diamide synthase: cobB2 (CFELI_08460).
Step 11: Hydrogenobyrinate a,c diamide => Cob(II)yrinate a,c diamide. Hydrogenobyrinate a,c diamide + Cobalt ion + ATP + H2O <=> Cob(II)yrinate a,c diamide + Orthophosphate + ADP + H+ (R05227, EC 6.6.1.2). Catalysed by cobaltochelatase CobN: cobN (CFELI_06835).

Heme biosynthesis, plants and bacteria, glutamate => heme (module M00121, partly present)
Step 1: L-Glutamate => L-Glutamyl-tRNA(Glu). tRNA(Glu) + L-Glutamate + ATP <=> L-Glutamyl-tRNA(Glu) + Diphosphate + AMP (R05578, EC 6.1.1.17). Catalysed by glutamyl-tRNA synthetase: gluQ (CFELI_00885), gltX (CFELI_05685).
Step 2: L-Glutamyl-tRNA(Glu) => (S)-4-Amino-5-oxopentanoate. L-Glutamyl-tRNA(Glu) + NADPH + H+ <=> (S)-4-Amino-5-oxopentanoate + tRNA(Glu) + NADP+ (R04109, EC 1.2.1.70). Catalysed by glutamyl-tRNA reductase: hemA (CFELI_01330).
Step 3: (S)-4-Amino-5-oxopentanoate => 5-Aminolevulinate. 5-Aminolevulinate <=> (S)-4-Amino-5-oxopentanoate (R02272, EC 5.4.3.8). Catalysed by glutamate-1-semialdehyde 2,1-aminomutase: hemL2 (CFELI_01370).
Step 4: 5-Aminolevulinate => Porphobilinogen. 2 5-Aminolevulinate <=> Porphobilinogen + 2 H2O (R00036, EC 4.2.1.24). Catalysed by porphobilinogen synthase: hemB (CFELI_01345).
Step 5: Porphobilinogen => Hydroxymethylbilane. 4 Porphobilinogen + H2O <=> Hydroxymethylbilane + 4 Ammonia (R00084, EC 2.5.1.61). Catalysed by hydroxymethylbilane synthase: hemC (CFELI_01335).
Step 6: Hydroxymethylbilane => Uroporphyrinogen III. Reaction R03165. No gene is listed for this step.
Step 7: Uroporphyrinogen III => Coproporphyrinogen III. Uroporphyrinogen III <=> Coproporphyrinogen III + 4 CO2 (R03197, EC 4.1.1.37). Catalysed by uroporphyrinogen decarboxylase: hemE (CFELI_01360).
Step 8: Coproporphyrinogen III => Protoporphyrinogen IX. Reaction R03220 or R06895. No gene is listed for this step.
Step 9: Protoporphyrinogen IX => Protoporphyrin. Protoporphyrinogen IX + 3 Oxygen <=> Protoporphyrin + 3 Hydrogen peroxide (R03222, EC 1.3.3.4). Catalysed by protoporphyrinogen/coproporphyrinogen III oxidase: hemY (CFELI_01365).
Step 10: Protoporphyrin => Heme. Protoporphyrin + Fe2+ <=> Heme + 2 H+ (R00310, EC 4.98.1.1). Catalysed by protoporphyrin/coproporphyrin ferrochelatase: hemH (CFELI_07150).

Heme biosynthesis, bacteria, glutamyl-tRNA => coproporphyrin III => heme (module M00926, partly present)
Step 1: L-Glutamyl-tRNA(Glu) => (S)-4-Amino-5-oxopentanoate. Reaction R04109 (hemA), as in step 2 of module M00121.
Step 2: (S)-4-Amino-5-oxopentanoate => 5-Aminolevulinate. Reaction R02272 (hemL2), as in step 3 of module M00121.
Step 3: 5-Aminolevulinate => Porphobilinogen. Reaction R00036 (hemB), as in step 4 of module M00121.
Step 4: Porphobilinogen => Hydroxymethylbilane. Reaction R00084 (hemC), as in step 5 of module M00121.
Step 5: Hydroxymethylbilane => Uroporphyrinogen III. Reaction R03165. No gene is listed for this step.
Step 6: Uroporphyrinogen III => Coproporphyrinogen III. Reaction R03197 (hemE), as in step 7 of module M00121.
Step 7: Coproporphyrinogen III => Coproporphyrin III. Coproporphyrinogen III + 3 Oxygen <=> Coproporphyrin III + 3 Hydrogen peroxide (R04178, EC 1.3.3.15). Catalysed by protoporphyrinogen/coproporphyrinogen III oxidase: hemY.
Step 8: Coproporphyrin III => Fe-coproporphyrin III. Fe-coproporphyrin III + 2 H+ <=> Coproporphyrin III + Fe2+ (R11329, EC 4.99.1.9). Catalysed by protoporphyrin/coproporphyrin ferrochelatase: hemH.
Step 9: Fe-coproporphyrin III => Heme. Fe-coproporphyrin III + 2 Hydrogen peroxide <=> Heme + 2 CO2 + 4 H2O (R11522, EC 1.3.98.5). Catalysed by hydrogen peroxide-dependent heme synthase: CFELI_07850.

Further reactions
Cobalt-sirohydrochlorin => Cobalt-factor III. Cobalt-sirohydrochlorin + S-Adenosyl-L-methionine <=> Cobalt-factor III + S-Adenosyl-L-homocysteine (R05808, EC 2.1.1.151). Catalysed by precorrin-2 C20-methyltransferase / precorrin-3B C17-methyltransferase: cobJ.
Cobalt-precorrin 4 => Cobalt-precorrin 5A. Cobalt-precorrin 4 + S-Adenosyl-L-methionine <=> Cobalt-precorrin 5A + S-Adenosyl-L-homocysteine (R05810, EC 2.1.1.271). Catalysed by precorrin-4/cobalt-precorrin-4 C11-methyltransferase: cobM.
Cobalt-precorrin 6 => Cobalt-dihydro-precorrin 6. Cobalt-precorrin 6 + NADH + H+ <=> Cobalt-dihydro-precorrin 6 + NAD+ (R05812, EC 1.3.1.106). Catalysed by precorrin-6A/cobalt-precorrin-6A reductase: cobK.
Cobalt-dihydro-precorrin 6 => Cobalt-precorrin 7. Cobalt-dihydro-precorrin 6 + S-Adenosyl-L-methionine <=> Cobalt-precorrin 7 + S-Adenosyl-L-homocysteine + CO2 (R07774, EC 2.1.1.196). Catalysed by precorrin-6B C5,15-methyltransferase / cobalt-precorrin-6B C5,C15-methyltransferase: cobL.
Cobalt-precorrin 7 => Cobalt-precorrin 8. Cobalt-precorrin 7 + S-Adenosyl-L-methionine <=> Cobalt-precorrin 8 + S-Adenosyl-L-homocysteine (R07775, EC 2.1.1.289). Catalysed by precorrin-6B C5,15-methyltransferase / cobalt-precorrin-6B C5,C15-methyltransferase: cobL.
Cobalt-precorrin 8 <=> Cobyrinate (R05814, EC 5.4.99.60). Catalysed by precorrin-8X/cobalt-precorrin-8 methylmutase: cobH.
Cobyrinate => Cob(II)yrinate a,c diamide. Cobyrinate + 2 L-Glutamine + 2 ATP + 2 H2O <=> Cob(II)yrinate a,c diamide + 2 L-Glutamate + 2 ADP + 2 Orthophosphate (R05815, EC 6.3.5.11). Catalysed by cobyrinic acid a,c-diamide synthase: cobB2.
Cob(I)yrinate a,c diamide => Adenosyl cobyrinate a,c diamide. Cob(I)yrinate a,c diamide + ATP <=> Adenosyl cobyrinate a,c diamide + Triphosphate (R05220, EC 2.5.1.17). Catalysed by cob(I)alamin adenosyltransferase: CFELI_11490; cob(I)alamin adenosyltransferase: cobO.
Uroporphyrinogen I => Coproporphyrinogen I. Uroporphyrinogen I <=> Coproporphyrinogen I + 4 CO2 (R04972, EC 4.1.1.37). Catalysed by uroporphyrinogen decarboxylase: hemE.
Protoporphyrin => Magnesium protoporphyrin. ATP + Protoporphyrin + Magnesium cation + H2O <=> ADP + Orthophosphate + Magnesium protoporphyrin + 2 H+ (R03877, EC 6.6.1.1). Catalysed by magnesium chelatase subunit I: bchI (CFELI_08475).
Heme => Heme O. Heme + H2O + trans,trans-Farnesyl diphosphate <=> Heme O + Diphosphate (R07411, EC 2.5.1.141). Catalysed by heme o synthase: ctaB (CFELI_07280).
Heme O => Heme A. Heme O + H2O + 2 Acceptor <=> Heme A + 2 Reduced acceptor (R07412, EC 1.17.99.9). Catalysed by heme a synthase: ctaA (CFELI_07275).
Heme => Biliverdin + Fe2+. Heme + 6 Reduced ferredoxin + 3 Oxygen + 6 H+ <=> Biliverdin + Fe2+ + CO + 6 Oxidized ferredoxin + 3 H2O (R11579, EC 1.14.15.20). Catalysed by heme oxygenase (biliverdin-producing, ferredoxin): hmuO (CFELI_09745).
Cob(I)alamin => Cobamide coenzyme. ATP + Cob(I)alamin <=> Triphosphate + Cobamide coenzyme (R01492, EC 2.5.1.17). Catalysed by cob(I)alamin adenosyltransferase: CFELI_11490; cob(I)alamin adenosyltransferase: cobO.
Cobinamide => Adenosyl cobinamide. ATP + Cobinamide <=> Triphosphate + Adenosyl cobinamide (R07268, EC 2.5.1.17). Catalysed by cob(I)alamin adenosyltransferase: CFELI_11490; cob(I)alamin adenosyltransferase: cobO.

Modules complete in this genome
Cobalamin biosynthesis, cobyrinate a,c-diamide => cobalamin (M00122)
